L-methionine biosynthesis via de novo pathway in Geobacillus subterraneus

Class: Amino-acid biosynthesis. Proteins placed by automatic annotation (unreviewed entries).

Sub-pathway: L-homoserine from L-aspartate
Step 1 of 3: aspartate kinase (EC 2.7.2.4). Genes: yclM (GsuE55_25600, A0A679FTZ4), dapG (GsuE55_14670, A0A679FV32)
  L-aspartate + ATP = 4-phospho-L-aspartate + ADP [RHEA:23776]
Step 2 of 3: aspartate-semialdehyde dehydrogenase (EC 1.2.1.11). Genes: asd (GsuE55_14680, A0A679FQ00)
  L-aspartate 4-semialdehyde + phosphate + NADP(+) = 4-phospho-L-aspartate + NADPH + H(+) [RHEA:24284]
Step 3 of 3: homoserine dehydrogenase (EC 1.1.1.3). Genes: hom (GsuE55_22370, A0A679FX74)
  L-homoserine + NADP(+) = L-aspartate 4-semialdehyde + NADPH + H(+) [RHEA:15761]

Sub-pathway: L-methionine from L-homocysteine (MetE route)
Step 1 of 1: 5-methyltetrahydropteroyltriglutamate--homocysteine S-methyltransferase (EC 2.1.1.14). Genes: metE (GsuE55_30430, A0A679FQ81)
  5-methyltetrahydropteroyltri-L-glutamate + L-homocysteine = tetrahydropteroyltri-L-glutamate + L-methionine [RHEA:21196]

Sub-pathway: L-methionine from L-homocysteine (MetH route)
Step 1 of 1: methionine synthase (EC 2.1.1.13). Genes: metH (GsuE55_20010, A0A679FL92)
  (6S)-5-methyl-5,6,7,8-tetrahydrofolate + L-homocysteine = (6S)-5,6,7,8-tetrahydrofolate + L-methionine [RHEA:11172]

Sub-pathway: O-acetyl-L-homoserine from L-homoserine
Step 1 of 1: homoserine O-acetyltransferase (EC 2.3.1.31). Genes: metA (GsuE55_10820, A0A679FMR0)
  L-homoserine + acetyl-CoA = O-acetyl-L-homoserine + CoA [RHEA:13701]
